# RNA processing > ribonuclease activities > RNA-dependent RNase P complex > component RPP21

Organism: Solanum lycopersicum
Source: MapMan bin assignment (PLAZA 5.0)

Genes assigned to this bin (2):
- LOC101259063 (uncharacterized LOC101259063)
- Solyc04g007420.4

Identifier: 16.6.3.7
Parent bin: RNA processing > ribonuclease activities > RNA-dependent RNase P complex
